Pathway: Alanine, aspartate and glutamate metabolism - Denitrobacterium detoxificans
KEGG pathway ddt00250
Organism: Denitrobacterium detoxificans (Prokaryotes > Bacteria > Actinomycetota > Denitrobacterium)
Genes are placed on KEGG's reference pathway by orthology. The organism may not use every step.
Class: Metabolism > Amino acid metabolism

[Reactions]
* L-Glutamate <=> Ammonia + 2-Oxoglutarate. L-Glutamate + NADP+ + H2O <=> 2-Oxoglutarate + Ammonia + NADPH + H+ (R00248, EC 1.4.1.13, 1.4.1.4). Catalysed by glutamate dehydrogenase (NADP+): AAY81_05485; glutamate synthase (NADPH) large chain: AAY81_07675; glutamate synthase (NADPH) small chain: AAY81_07670.
* L-Glutamine + 2-Oxoglutarate => L-Glutamate. 2 L-Glutamate + NADP+ <=> L-Glutamine + 2-Oxoglutarate + NADPH + H+ (R00114, EC 1.4.1.13). Catalysed by glutamate synthase (NADPH) large chain: AAY81_07675; glutamate synthase (NADPH) small chain: AAY81_07670.
* L-Glutamate => L-Glutamine. ATP + L-Glutamate + Ammonia <=> ADP + Orthophosphate + L-Glutamine (R00253, EC 6.3.1.2). Catalysed by glutamine synthetase: AAY81_08670, AAY81_04530.
* L-Glutamine => Ammonia + L-Glutamate. L-Glutamine + H2O <=> L-Glutamate + Ammonia (R00256, EC 6.3.5.5). Catalysed by carbamoyl-phosphate synthase large subunit: AAY81_01390, carB (AAY81_06055); carbamoyl-phosphate synthase small subunit: AAY81_06060.
* L-Glutamine => Carbamoyl phosphate. 2 ATP + L-Glutamine + HCO3- + H2O <=> 2 ADP + Orthophosphate + L-Glutamate + Carbamoyl phosphate (R00575, EC 6.3.5.5). Catalysed by carbamoyl-phosphate synthase large subunit: AAY81_01390, carB; carbamoyl-phosphate synthase small subunit: AAY81_06060.
* L-Glutamine => D-Glucosamine 6-phosphate. L-Glutamine + D-Fructose 6-phosphate <=> L-Glutamate + D-Glucosamine 6-phosphate (R00768, EC 2.6.1.16). Catalysed by glutamine---fructose-6-phosphate transaminase (isomerizing): AAY81_02750.
* L-Glutamine => 5-Phosphoribosylamine. 5-Phosphoribosylamine + Diphosphate + L-Glutamate <=> L-Glutamine + 5-Phospho-alpha-D-ribose 1-diphosphate + H2O (R01072, EC 2.4.2.14). Catalysed by amidophosphoribosyltransferase: AAY81_02350.
* L-Alanine <=> Pyruvate. L-Alanine + 2-Oxoglutarate <=> Pyruvate + L-Glutamate (R00258, EC 2.6.1.2). Catalysed by alanine-synthesizing transaminase: AAY81_07460.
* L-Aspartate <=> Oxaloacetate. L-Aspartate + 2-Oxoglutarate <=> Oxaloacetate + L-Glutamate (R00355, EC 2.6.1.1). Catalysed by aspartate aminotransferase: AAY81_01440.
* L-Aspartate <=> L-Asparagine. ATP + L-Aspartate + L-Glutamine + H2O <=> AMP + Diphosphate + L-Asparagine + L-Glutamate (R00578, EC 6.3.5.4). Catalysed by asparagine synthase (glutamine-hydrolysing): AAY81_07825.
* L-Aspartate => N6-(1,2-Dicarboxyethyl)-AMP. GTP + IMP + L-Aspartate <=> GDP + Orthophosphate + N6-(1,2-Dicarboxyethyl)-AMP (R01135, EC 6.3.4.4). Catalysed by adenylosuccinate synthase: AAY81_01690.
* N6-(1,2-Dicarboxyethyl)-AMP => Fumarate. N6-(1,2-Dicarboxyethyl)-AMP <=> Fumarate + AMP (R01083, EC 4.3.2.2). Catalysed by adenylosuccinate lyase: AAY81_00460.
* L-Aspartate => N-Carbamoyl-L-aspartate. Carbamoyl phosphate + L-Aspartate <=> Orthophosphate + N-Carbamoyl-L-aspartate (R01397, EC 2.1.3.2). Catalysed by aspartate carbamoyltransferase catalytic subunit: AAY81_06070.
* L-Aspartate => N-(L-Arginino)succinate. ATP + L-Citrulline + L-Aspartate <=> AMP + Diphosphate + N-(L-Arginino)succinate (R01954, EC 6.3.4.5). Catalysed by argininosuccinate synthase: AAY81_01870.
* N-(L-Arginino)succinate => Fumarate. N-(L-Arginino)succinate <=> Fumarate + L-Arginine (R01086, EC 4.3.2.1). Catalysed by argininosuccinate lyase: AAY81_01875.

[Compounds on the reference map, across all species]
Ammonia; Pyruvate; L-Glutamate; 2-Oxoglutarate; Oxaloacetate; L-Alanine; Succinate; L-Aspartate; L-Glutamine; Fumarate; L-Asparagine; Citrate; Carbamoyl phosphate; Succinate semialdehyde; 4-Aminobutanoate; D-Glucosamine 6-phosphate; D-Aspartate; N-Carbamoyl-L-aspartate; 2-Oxoglutaramate; N-Acetyl-L-aspartate; 2-Oxosuccinamate; 5-Phosphoribosylamine; N-(L-Arginino)succinate; N6-(1,2-Dicarboxyethyl)-AMP; (S)-1-Pyrroline-5-carboxylate; N-Acetylaspartylglutamate; beta-Citryl-L-glutamate; N-Acetylaspartylglutamylglutamate

[Related pathways]
* Glycolysis / Gluconeogenesis; Citrate cycle (TCA cycle); Arginine biosynthesis; Purine metabolism; Pyrimidine metabolism; Glycine, serine and threonine metabolism; Monobactam biosynthesis; Lysine biosynthesis; Arginine and proline metabolism; Histidine metabolism; beta-Alanine metabolism; D-Amino acid metabolism; Amino sugar and nucleotide sugar metabolism; Pyruvate metabolism; Glyoxylate and dicarboxylate metabolism; Butanoate metabolism; Nicotinate and nicotinamide metabolism; Pantothenate and CoA biosynthesis; Porphyrin metabolism; Nitrogen metabolism
